# A6KQ80
Organism: Rattus norvegicus (translated from human by orthology)
Identifier: A6KQ80

Regulation collected from pathway and interaction resources:
- Csnk2a1 (Casein kinase II subunit alpha) activates A6KQ80 [PhosphoSite, SIGNOR; PMID 26887952]